Arginine biosynthesis - Carboxydothermus hydrogenoformans
KEGG pathway chy00220
Organism: Carboxydothermus hydrogenoformans (Prokaryotes > Bacteria > Clostridia > Carboxydothermus)
Genes are placed on KEGG's reference pathway by orthology. The organism may not use every step.
Class: Metabolism > Amino acid metabolism

[Ornithine biosynthesis, glutamate => ornithine (module M00028, complete in this genome)]
1) L-Glutamate => N-Acetyl-L-glutamate. Acetyl-CoA + L-Glutamate <=> CoA + N-Acetyl-L-glutamate (R00259, EC 2.3.1.1). Catalysed by glutamate N-acetyltransferase / amino-acid N-acetyltransferase: argJ (CHY_2264).
2) N-Acetyl-L-glutamate => N-Acetyl-L-glutamate 5-phosphate. ATP + N-Acetyl-L-glutamate <=> ADP + N-Acetyl-L-glutamate 5-phosphate (R02649, EC 2.7.2.8). Catalysed by acetylglutamate kinase: argB (CHY_2263).
3) N-Acetyl-L-glutamate 5-phosphate => N-Acetyl-L-glutamate 5-semialdehyde. N-Acetyl-L-glutamate 5-semialdehyde + Orthophosphate + NADP+ <=> N-Acetyl-L-glutamate 5-phosphate + NADPH + H+ (R03443, EC 1.2.1.38). Catalysed by N-acetyl-gamma-glutamyl-phosphate reductase: argC (CHY_2265).
4) N-Acetyl-L-glutamate 5-semialdehyde => N-Acetylornithine. N-Acetylornithine + 2-Oxoglutarate <=> N-Acetyl-L-glutamate 5-semialdehyde + L-Glutamate (R02283, EC 2.6.1.11). Catalysed by acetylornithine/N-succinyldiaminopimelate aminotransferase: argD (CHY_2262).
5) N-Acetylornithine <=> L-Ornithine. N-Acetylornithine + L-Glutamate <=> L-Ornithine + N-Acetyl-L-glutamate (R02282, EC 2.3.1.35). Catalysed by glutamate N-acetyltransferase / amino-acid N-acetyltransferase: argJ.

[Arginine biosynthesis, ornithine => arginine (module M00844, complete in this genome)]
1) Carbamoyl phosphate + L-Ornithine => L-Citrulline. Carbamoyl phosphate + L-Ornithine <=> Orthophosphate + L-Citrulline (R01398, EC 2.1.3.3). Catalysed by ornithine carbamoyltransferase: argF (CHY_2261).
2) L-Citrulline + L-Aspartate => N-(L-Arginino)succinate. ATP + L-Citrulline + L-Aspartate <=> AMP + Diphosphate + N-(L-Arginino)succinate (R01954, EC 6.3.4.5). Catalysed by argininosuccinate synthase: argG (CHY_2260).
3) N-(L-Arginino)succinate => L-Arginine + Fumarate. N-(L-Arginino)succinate <=> Fumarate + L-Arginine (R01086, EC 4.3.2.1). Catalysed by argininosuccinate lyase: argH (CHY_2259).

[Ornithine-ammonia cycle (module M00978, partly present)]
1) Ammonia => L-Glutamine. ATP + L-Glutamate + Ammonia <=> ADP + Orthophosphate + L-Glutamine (R00253, EC 6.3.1.2). Catalysed by glutamine synthetase: glnA1 (CHY_0704), glnA2 (CHY_0712).
2) L-Glutamine => Carbamoyl phosphate. 2 ATP + L-Glutamine + HCO3- + H2O <=> 2 ADP + Orthophosphate + L-Glutamate + Carbamoyl phosphate (R00575, EC 6.3.5.5). Catalysed by carbamoyl-phosphate synthase large subunit: carB (CHY_1499); carbamoyl-phosphate synthase small subunit: carA (CHY_1500).
3) Carbamoyl phosphate => L-Citrulline. Reaction R01398 (argF), as in step 1 of module M00844.
4) L-Citrulline => N-(L-Arginino)succinate. Reaction R01954 (argG), as in step 2 of module M00844.
5) N-(L-Arginino)succinate => L-Arginine. Reaction R01086 (argH), as in step 3 of module M00844.
6) L-Arginine => CO2 + Ammonia. Reaction R13308. No gene is listed for this step.

[Further reactions]
* L-Glutamine => Ammonia. L-Glutamine + H2O <=> L-Glutamate + Ammonia (R00256, EC 3.5.1.2, 6.3.5.5). Catalysed by carbamoyl-phosphate synthase large subunit: carB; carbamoyl-phosphate synthase small subunit: carA; phosphoribosylformylglycinamidine synthase subunit PurQ / glutaminase: purQ (CHY_1073).
* 2-Oxoglutarate => L-Glutamate. L-Aspartate + 2-Oxoglutarate <=> Oxaloacetate + L-Glutamate (R00355, EC 2.6.1.1). Catalysed by aspartate aminotransferase: aspC (CHY_1491).

[Modules complete in this genome]
* Ornithine biosynthesis, glutamate => ornithine (M00028)
* Arginine biosynthesis, ornithine => arginine (M00844)
